A KEGG organism pathway
Organism: Streptomyces mirabilis (Prokaryotes > Bacteria > Actinomycetota > Streptomyces)
Derived from the reference map by orthology, which does not show that the pathway is active here.
Only part of this genome's gene assignments is listed here.

[Reactions]
- 2,4,6/3,5-Pentahydroxycyclohexanone <=> 3D-3,5/4-Trihydroxycyclohexane-1,2-dione. 2,4,6/3,5-Pentahydroxycyclohexanone <=> 3D-3,5/4-Trihydroxycyclohexane-1,2-dione + H2O (R02782, EC 4.2.1.44). Catalysed by inosose dehydratase: SMIR_24630, SMIR_37135.
- 2-Deoxy-5-keto-D-gluconic acid => 2-Deoxy-5-keto-D-gluconic acid 6-phosphate. 2-Deoxy-5-keto-D-gluconic acid + ATP <=> 2-Deoxy-5-keto-D-gluconic acid 6-phosphate + ADP (R05661, EC 2.7.1.92). Catalysed by 5-dehydro-2-deoxygluconokinase: iolC (SMIR_24635), iolC (SMIR_37155).
- 3-Oxopropanoate => Acetyl-CoA. 3-Oxopropanoate + CoA + NAD+ <=> Acetyl-CoA + CO2 + NADH + H+ (R00705, EC 1.2.1.18, 1.2.1.27). Catalysed by malonate-semialdehyde dehydrogenase (acetylating) / methylmalonate-semialdehyde dehydrogenase: mmsA (SMIR_24655), SMIR_37175.
- 3-Oxopropanoate => Acetyl-CoA. 3-Oxopropanoate + CoA + NADP+ <=> Acetyl-CoA + CO2 + NADPH + H+ (R00706, EC 1.2.1.18). Catalysed by malonate-semialdehyde dehydrogenase (acetylating) / methylmalonate-semialdehyde dehydrogenase: mmsA, SMIR_37175.
- Glycerone phosphate => D-Glyceraldehyde 3-phosphate. D-Glyceraldehyde 3-phosphate <=> Glycerone phosphate (R01015, EC 5.3.1.1). Catalysed by triosephosphate isomerase (TIM): tpiA (SMIR_29460).
- 1D-myo-Inositol 3-phosphate => 1-Phosphatidyl-1D-myo-inositol 3-phosphate. 1D-myo-Inositol 3-phosphate + CDP-diacylglycerol <=> 1-Phosphatidyl-1D-myo-inositol 3-phosphate + CMP (R13328, EC 2.7.8.-). Catalysed by phosphatidylinositol phosphate synthase: SMIR_32310.
- D-Glucose 6-phosphate <=> 1D-myo-Inositol 3-phosphate (R07324, EC 5.5.1.4). Catalysed by myo-inositol-1-phosphate synthase: SMIR_02705.

[Other genes on the map]
- SMIR_27775: phosphatidylinositol-3-phosphatase [K21302; EC 3.1.3.64]

The pathway described above: Inositol phosphate metabolism - Streptomyces mirabilis
KEGG pathway smib00562
Class: Metabolism > Carbohydrate metabolism
